A KEGG organism pathway
Organism: Xanthomonas euvesicatoria pv. citrumelo F1 (Prokaryotes > Bacteria > other Gammaproteobacteria > Xanthomonas)
The steps and any description are KEGG's general ones. This genome's genes are matched to them by orthology.

Reaction sequence 1
1) 5-Phospho-alpha-D-ribose 1-diphosphate <=> 1-(5-Phospho-D-ribosyl)-ATP. 1-(5-Phospho-D-ribosyl)-ATP + Diphosphate <=> ATP + 5-Phospho-alpha-D-ribose 1-diphosphate (R01071, EC 2.4.2.17). Catalysed by ATP phosphoribosyltransferase: hisG (XACM_1854).
2) 1-(5-Phospho-D-ribosyl)-ATP => Phosphoribosyl-AMP. 1-(5-Phospho-D-ribosyl)-ATP + H2O <=> Phosphoribosyl-AMP + Diphosphate (R04035, EC 3.6.1.31). Catalysed by phosphoribosyl-AMP cyclohydrolase / phosphoribosyl-ATP pyrophosphohydrolase: hisI (XACM_1861).
3) Phosphoribosyl-AMP => 5-(5-Phospho-D-ribosylaminoformimino)-1-(5-phosphoribosyl)-imidazole-4-carboxamide. Phosphoribosyl-AMP + H2O <=> 5-(5-Phospho-D-ribosylaminoformimino)-1-(5-phosphoribosyl)-imidazole-4-carboxamide (R04037, EC 3.5.4.19). Catalysed by phosphoribosyl-AMP cyclohydrolase / phosphoribosyl-ATP pyrophosphohydrolase: hisI.
4) 5-(5-Phospho-D-ribosylaminoformimino)-1-(5-phosphoribosyl)-imidazole-4-carboxamide <=> N-(5'-Phospho-D-1'-ribulosylformimino)-5-amino-1-(5''-phospho-D-ribosyl)-4-imidazolecarboxamide (R04640, EC 5.3.1.16). Catalysed by phosphoribosylformimino-5-aminoimidazole carboxamide ribotide isomerase: hisA (XACM_1859).
5) N-(5'-Phospho-D-1'-ribulosylformimino)-5-amino-1-(5''-phospho-D-ribosyl)-4-imidazolecarboxamide => D-erythro-1-(Imidazol-4-yl)glycerol 3-phosphate. N-(5'-Phospho-D-1'-ribulosylformimino)-5-amino-1-(5''-phospho-D-ribosyl)-4-imidazolecarboxamide + L-Glutamine <=> D-erythro-1-(Imidazol-4-yl)glycerol 3-phosphate + 1-(5'-Phosphoribosyl)-5-amino-4-imidazolecarboxamide + L-Glutamate (R04558, EC 4.3.2.10). Catalysed by imidazole glycerol-phosphate synthase subunit HisF: hisF (XACM_1860); imidazole glycerol-phosphate synthase subunit HisH: hisH (XACM_1858).
6) D-erythro-1-(Imidazol-4-yl)glycerol 3-phosphate => 3-(Imidazol-4-yl)-2-oxopropyl phosphate. D-erythro-1-(Imidazol-4-yl)glycerol 3-phosphate <=> 3-(Imidazol-4-yl)-2-oxopropyl phosphate + H2O (R03457, EC 4.2.1.19). Catalysed by imidazoleglycerol-phosphate dehydratase / histidinol-phosphatase: hisB (XACM_1857).
7) 3-(Imidazol-4-yl)-2-oxopropyl phosphate <=> L-Histidinol phosphate. L-Histidinol phosphate + 2-Oxoglutarate <=> 3-(Imidazol-4-yl)-2-oxopropyl phosphate + L-Glutamate (R03243, EC 2.6.1.9). Catalysed by histidinol-phosphate aminotransferase: hisC (XACM_1598), hisC (XACM_1856), hisC3 (XACM_3310).
8) L-Histidinol phosphate => L-Histidinol. L-Histidinol phosphate + H2O <=> L-Histidinol + Orthophosphate (R03013, EC 3.1.3.15). Catalysed by imidazoleglycerol-phosphate dehydratase / histidinol-phosphatase: hisB.
9) L-Histidinol => L-Histidinal. L-Histidinol + NAD+ <=> L-Histidinal + NADH + H+ (R03012, EC 1.1.1.23). Catalysed by histidinol dehydrogenase: hisD (XACM_1855).
10) L-Histidinal => L-Histidine. L-Histidinal + H2O + NAD+ <=> L-Histidine + NADH + H+ (R01163, EC 1.1.1.23). Catalysed by histidinol dehydrogenase: hisD.

Reaction sequence 2
1) L-Histidine => Urocanate. L-Histidine <=> Urocanate + Ammonia (R01168, EC 4.3.1.3). Catalysed by histidine ammonia-lyase: hutH (XACM_1608).
2) Urocanate => 4-Imidazolone-5-propanoate. 4-Imidazolone-5-propanoate <=> Urocanate + H2O (R02914, EC 4.2.1.49). Catalysed by urocanate hydratase: hutU (XACM_1606).
3) 4-Imidazolone-5-propanoate => N-Formimino-L-glutamate. 4-Imidazolone-5-propanoate + H2O <=> N-Formimino-L-glutamate (R02288, EC 3.5.2.7). Catalysed by imidazolonepropionase: hutI (XACM_1609).
4) N-Formimino-L-glutamate => N-Formyl-L-glutamate. N-Formimino-L-glutamate + H2O <=> N-Formyl-L-glutamate + Ammonia (R02286, EC 3.5.3.13). Catalysed by formimidoylglutamate deiminase: XACM_1610.
5) N-Formyl-L-glutamate => L-Glutamate. N-Formyl-L-glutamate + H2O <=> Formate + L-Glutamate (R00525, EC 3.5.1.68). Catalysed by N-formylglutamate deformylase: hutG (XACM_1607).

Further reactions
  L-Glutamate + L-Cysteine => gamma-L-Glutamyl-L-cysteine. ATP + L-Glutamate + L-Cysteine <=> ADP + Orthophosphate + gamma-L-Glutamyl-L-cysteine (R00894, EC 6.3.2.2). Catalysed by glutamate---cysteine ligase: gsh1 (XACM_0726).
  L-Histidine => Hercynine. L-Histidine + 3 S-Adenosyl-L-methionine + H+ <=> Hercynine + 3 S-Adenosyl-L-homocysteine (R01169, EC 2.1.1.44). Catalysed by L-histidine Nalpha-methyltransferase: XACM_0171.
  Imidazole-4-acetaldehyde => Imidazole-4-acetate. Imidazole-4-acetaldehyde + NAD+ + H2O <=> Imidazole-4-acetate + NADH + H+ (R04065, EC 1.2.1.3). Catalysed by aldehyde dehydrogenase (NAD+): XACM_0863, alkH (XACM_4113).
  N-Methylhistamine => Methylimidazole acetaldehyde. N-Methylhistamine + H2O + Oxygen <=> Methylimidazole acetaldehyde + Ammonia + Hydrogen peroxide (R04674, EC 1.4.3.4). Catalysed by monoamine oxidase: XACM_3313.

This pathway is Histidine metabolism - Xanthomonas euvesicatoria pv. citrumelo F1.
KEGG pathway xax00340
Class: Metabolism > Amino acid metabolism

Modules complete in this genome
  Histidine biosynthesis, PRPP => histidine (M00026)
  Histidine degradation, histidine => N-formiminoglutamate => glutamate (M00045)
